One subsystem of EMBL GEMs Stenotrophomonas acidaminiphila ZAC14D2 NAIMI4 2, a genome-scale metabolic model of Stenotrophomonas acidaminiphila ZAC14D2 NAIMI4 2: 58 reactions and 47 genes.
The model file names no subsystems; reactions are grouped by the subsystem or pathway that their identifiers have in BiGG, VMH, KEGG or MetaCyc, so a group may be only a fragment of its pathway.

- 5-Dehydro-D-gluconate + H+ + NADPH <-> D-Gluconate + NADP+ in the cytosol. 5-dehydro-D-gluconate reductase (EC 1.1.1.69), encoded by F0P95_RS05305 or WP_054662267.1.
- D-Ribulose 5-phosphate <-> D-Arabinose 5-phosphate in the cytosol. Arabinose-5-phosphate isomerase (EC 5.3.1.13), encoded by WP_054663791.1.
- N-acetylmuramate 6-phosphate + H2O -> N-Acetyl-D-glucosamine 6-phosphate + D-Lactate in the cytosol. N-acetylmuramate 6-phosphate hydrolase (EC 4.2.1.126), no gene assigned.
- N-Acetyl-D-glucosamine 6-phosphate + H2O -> Acetate + D-Glucosamine 6-phosphate in the cytosol. N-acetylglucosamine-6-phosphate deacetylase (EC 3.5.1.25), encoded by WP_054662978.1.
- Adenosine + H2O -> Adenine + D-Ribose in the cytosol. Adenosine hydrolase (EC 3.2.2.8), encoded by WP_054667370.1.
- ATP + D-Ribose -> ADP + H+ + Alpha-D-Ribose 5-phosphate in the cytosol. Ribokinase (EC 2.7.1.15), encoded by WP_054666633.1 or WP_054667573.1.
- Alpha-D-Ribose 1-phosphate <-> Alpha-D-Ribose 5-phosphate in the cytosol. Phosphopentomutase (EC 5.4.2, 5.4.2.2, 5.4.2.7), encoded by WP_054662775.1.
- Methanol + NAD+ <-> Formaldehyde + H+ + NADH in the cytosol. Alcohol dehydrogenase (methanol) (EC 1.1.1.244), encoded by WP_054664284.1.
- D-Glyceraldehyde + H+ + NADH <-> Glycerol + NAD+ in the cytosol. Alcohol dehydrogenase (glycerol) (EC 1.1.1.72), encoded by WP_054663042.1.
- Acetaldehyde + H2O + NAD+ -> Acetate + 2 H+ + NADH in the cytosol. Aldehyde dehydrogenase (acetaldehyde, NAD) (EC 1.2.1.5), encoded by WP_054666110.1.
- Allantoate + 2 H+ + 2 H2O -> CO2 + 2 Ammonium + (-)-Ureidoglycolate in the cytosol. Allantoate amidohydrolase (EC 3.5.3.9), no gene assigned.
- D Arabinose <-> D-Ribulose in the cytosol. L-fucose isomerase (EC 5.3.1.3), encoded by WP_054664294.1.
- H2O + Cyclic diguanosine monophosphate -> H+ + 5-Phosphoguanylyl(3->5)guanosine in the cytosol. 3,5-cyclic-nucleotide phosphodiesterase, encoded by WP_054664224.1 or WP_054665720.1 or WP_082393897.1 or WP_082394009.1 or WP_082394102.1.
- Cytidine + H2O -> Cytosine + D-Ribose in the cytosol. Cytidine hydrolase (EC 3.2.2.8), encoded by WP_054667370.1.
- 2-Dehydro-3-deoxy-D-gluconate + ATP -> 2-Dehydro-3-deoxy-D-gluconate 6-phosphate + ADP + H+ in the cytosol. 2-dehydro-3-deoxygluconokinase (EC 2.7.1.45), encoded by WP_054661281.1.
- 2,4-Dihydroxyhept-2-enedioate -> Pyruvate + Succinic semialdehyde in the cytosol. 2,4-dihydroxyhept-2-ene-1,7-dioic acid aldolase (EC 4.1.2.52), no gene assigned.
- Methylisocitrate <-> Pyruvate + Succinate in the cytosol. Methylisocitrate lyase (EC 4.1.3.30), encoded by WP_054667048.1.
- Propanoyl-CoA + Succinate -> Propionate (n-C3:0) + Succinyl-CoA in the cytosol. Propanoyl-CoA: succinate CoA-transferase (EC 2.8.3.1), encoded by WP_054667733.1.
- ATP + CoA + Propionate (n-C3:0) -> ADP + Phosphate + Propanoyl-CoA in the cytosol. Acetate-CoA ligase (ADP-forming) (EC 6.2.1.13), encoded by WP_054663384.1 or WP_054668421.1.
- H2O + Oxaloacetate + Propanoyl-CoA -> 2-Methylcitrate + CoA + H+ in the cytosol. 2-methylcitrate synthase (EC 2.3.3.5), encoded by prpC or WP_054667050.1.
- 2-Methylcitrate -> Cis-2-Methylaconitate + H2O in the cytosol. 2-methylcitrate dehydratase (EC 4.2.1.79), no gene assigned.
- Cis-2-Methylaconitate + H2O <-> Methylisocitrate in the cytosol. 2-methylisocitrate dehydratase (EC 4.2.1.99), encoded by WP_054666351.1 or WP_054666358.1 or WP_054667044.1.
- Phosphate + Propanoyl-CoA -> CoA + Propanoyl phosphate in the cytosol. Phosphate acetyltransferase (EC 2.3.1.8), no gene assigned.
- ADP + Propanoyl phosphate <-> ATP + Propionate (n-C3:0) in the cytosol. Propionate kinase (EC 2.7.2.15), encoded by WP_054663823.1 or WP_054666204.1 or WP_054668798.1.
- D-tartrate -> H2O + Oxaloacetate in the cytosol. D(-)-tartrate dehydratase (EC 4.2.1.81), encoded by WP_054662649.1.
- Butanoyl-CoA + FAD + H2O + NAD+ -> Acetoacetyl-CoA + FADH2 + H+ + NADH in the cytosol. Fatty acid oxidation (Butanoyl-CoA ), encoded by WP_054667109.1 and WP_054668626.1.
- Formyl-CoA + Oxalate <-> Formate + Oxalyl-CoA in the cytosol. Formyl-CoA Transferase (EC 2.8.3.16), encoded by WP_054668233.1.
- Glycerol 3-phosphate + NADP+ <-> Dihydroxyacetone phosphate + H+ + NADPH in the cytosol. Glycerol-3-phosphate dehydrogenase (NADP) (EC 1.1.1.94), encoded by F0P95_RS04335.
- Dihydroxyacetone phosphate + H2O -> Dihydroxyacetone + Phosphate in the cytosol. Alkaline phosphatase (EC 3.1.3.2), encoded by WP_054668721.1.
- H2O + Melibiose -> D-Galactose + D-Glucose in the cytosol. A-galactosidase (melibiose) (EC 3.2.1.22), encoded by WP_054664263.1.
- ATP + D-Galactose <-> ADP + Alpha-D-Galactose 1-phosphate + H+ in the cytosol. Galactokinase (EC 2.7.1.6), no gene assigned.
- Alpha-D-Galactose 1-phosphate + UDPglucose <-> D-Glucose 1-phosphate + UDPgalactose in the cytosol. UDPglucose--hexose-1-phosphate uridylyltransferase (EC 2.7.7.12), no gene assigned.
- D-Glucose 1-phosphate <-> D-Glucose 6-phosphate in the cytosol. Phosphoglucomutase (EC 5.4.2.5), encoded by WP_054661933.1 or WP_054662775.1.
- D-Glucose 6-phosphate + UDPglucose -> H+ + Alpha,alpha'-Trehalose 6-phosphate + UDP in the cytosol. Alpha,alpha-trehalose-phosphate synthase (UDP-forming) (EC 2.4.1.15), encoded by WP_054663817.1.
- H2O + Alpha,alpha'-Trehalose 6-phosphate -> Phosphate + Trehalose in the cytosol. Trehalose-phosphatase (EC 3.1.3.12), encoded by WP_054663817.1 or WP_054663823.1 or WP_054668798.1.
- H2O + Trehalose -> 2 D-Glucose in the cytosol. Alpha,alpha-trehalase (EC 3.2.1.28), no gene assigned.
- UDPglucose <-> UDPgalactose in the cytosol. UDPglucose 4-epimerase (EC 5.1.3.2), encoded by WP_054667228.1.
- ATP + D-Mannose -> ADP + H+ + D-Mannose 6-phosphate in the cytosol. Hexokinase (D-mannose:ATP) (EC 2.7.1.7), no gene assigned.
- D-Mannose 6-phosphate <-> D-Fructose 6-phosphate in the cytosol. Mannose-6-phosphate isomerase (EC 5.3.1.8), no gene assigned.
- D-Mannose 1-phosphate <-> D-Mannose 6-phosphate in the cytosol. Phosphomannomutase (EC 5.4.2.8), encoded by WP_054662571.1 or WP_054662775.1.
- ATP + D-Fructose -> ADP + D-Fructose 6-phosphate + H+ in the cytosol. Hexokinase (D-fructose:ATP) (EC 2.7.1.4), encoded by WP_054661545.1.
- H2O + Lactose -> D-Galactose + D-Glucose in the cytosol. B-galactosidase (EC 3.2.1.23), encoded by WP_054668522.1.
- H2O + Lactose -> D-Galactose + D-Glucose in the periplasm. B-galactosidase (EC 3.2.1.23), encoded by WP_054668522.1.
- H2O + L-Lactaldehyde + NAD+ -> 2 H+ + L-Lactate + NADH in the cytosol. Lactaldehyde dehydrogenase (EC 1.2.1.22), encoded by WP_054663042.1.
- H+ + L-Lactaldehyde + NADH <-> (S)-Propane-1,2-diol + NAD+ in the cytosol. Lacaldehyde reductase (S-propane-1,2-diol forming) (EC 1.1.1.77), no gene assigned.
- H2O + Maltoheptaose -> D-Glucose + Maltohexaose in the cytosol. Maltodextrin glucosidase (maltoheptaose) (EC 3.2.1.20), encoded by WP_054664263.1.
- H2O + Maltohexaose -> D-Glucose + Maltopentaose in the cytosol. Maltodextrin glucosidase (maltohexaose) (EC 3.2.1.20), encoded by WP_054664263.1.
- H2O + Maltopentaose -> D-Glucose + Maltotetraose in the cytosol. Maltodextrin glucosidase (maltopentaose) (EC 3.2.1.74), encoded by WP_054664263.1.
- H2O + Maltotetraose -> D-Glucose + Maltotriose in the cytosol. Maltodextrin glucosidase (maltotetraose), encoded by WP_054664263.1.
- H2O + Maltotriose -> D-Glucose + Maltose in the cytosol. Maltodextrin glucosidase (maltotriose) (EC 3.2.1.20), encoded by WP_054664263.1.
- 2-Phosphoglycolate + H2O -> Glycolate + Phosphate in the cytosol. Phosphoglycolate phosphatase (EC 3.1.3.18), encoded by WP_054661933.1 or WP_054667314.1 or WP_082393816.1.
- 2-Demethylmenaquinone 8 + Glycolate -> 2-Demethylmenaquinol 8 + Glyoxylate in the cytosol. Glycolate oxidase, no gene assigned.
- H2O + Uridine -> D-Ribose + Uracil in the cytosol. Uridine hydrolase (EC 3.2.2.3), encoded by WP_054667370.1.
- (S)-3-Methyl-2-oxopentanoate + CoA + Ferredoxin (oxidized form 4:2) <-> CO2 + H+ + 2-Methylbutanoyl-CoA + Ferredoxin (reduced form 4:2) in the cytosol. 3-methyl-2-oxopentanoate dehydrogenase (ferredoxin), no gene assigned.
- Gamma-glutamyl-gamma-butyraldehyde + H2O + NADP+ <-> Gamma-glutamyl-gamma aminobutyric acid + 2 H+ + NADPH in the cytosol. Gamma-glutamyl-gamma aminobutyric acid dehydrogenase (EC 1.2.1.-), no gene assigned.
- Gamma-glutamyl-gamma aminobutyric acid + H2O -> 4-Aminobutanoate + L-Glutamate in the cytosol. Gamma-glutamyl-gamma-aminobutyric acid hydrolase (EC 3.5.1.94), no gene assigned.
- ATP + L-Glutamate + Putrescine -> ADP + Gamma-glutamyl-putrescine + H+ + Phosphate in the cytosol. Gamma glutamyl putrescine synthase (EC 6.3.1.11), encoded by WP_054664559.1.
- Gamma-glutamyl-putrescine + H2O + O2 -> Gamma-glutamyl-gamma-butyraldehyde + Hydrogen peroxide + Ammonium in the cytosol. Gamma glutamyl putrescine oxidase, encoded by WP_054668634.1.

Genes: F0P95_RS05305, WP_054662267.1, WP_054663791.1, WP_054663384.1, WP_054668421.1, WP_054667370.1, WP_054662978.1, WP_054664284.1, WP_054663042.1, WP_054666110.1, WP_054668721.1, WP_054664294.1, WP_054664224.1, WP_054665720.1, WP_082393897.1, WP_082394009.1, WP_082394102.1, WP_054661281.1, WP_054662649.1, WP_054667109.1, WP_054668626.1, WP_054668233.1, F0P95_RS04335, WP_054664263.1, WP_054668634.1, WP_054664559.1, WP_054661545.1, WP_054668522.1, WP_054667048.1, prpC, WP_054667050.1, WP_054666351.1, WP_054666358.1, WP_054667044.1, WP_054661933.1, WP_054667314.1, WP_082393816.1, WP_054662775.1, WP_054662571.1, WP_054663823.1, WP_054666204.1, WP_054668798.1, WP_054667733.1, WP_054666633.1, WP_054667573.1, WP_054663817.1, WP_054667228.1

Subsystem: Alternate Carbon Metabolism